Pathway: Various types of N-glycan biosynthesis - Vidua chalybeata (village indigobird)
KEGG pathway vcha00513
Organism: Vidua chalybeata (village indigobird) (Eukaryotes > Animals > Birds > Passeriformes)
Projected from a reference pathway through KEGG orthologs, so not all of it need apply to this organism.
Only part of this genome's gene assignments is listed here.
Class: Metabolism > Glycan biosynthesis and metabolism

[Reactions]
* (Glc)3 (GlcNAc)2 (Man)9 (PP-Dol)1 + Protein asparagine => Dolichyl diphosphate + (Glc)3 (GlcNAc)2 (Man)9 (Asn)1. Protein asparagine + G00008 <=> Dolichyl diphosphate + G00009 (R05976, EC 2.4.99.18). Catalysed by dolichyl-diphosphooligosaccharide---protein glycosyltransferase subunit 4: OST4 (128785776); dolichyl-diphosphooligosaccharide---protein glycosyltransferase: STT3B (128786596), STT3A (128799241); dolichyl-diphosphooligosaccharide---protein glycosyltransferase subunit 1 (ribophorin I): RPN1 (128794141); dolichyl-diphosphooligosaccharide---protein glycosyltransferase subunit 2 (ribophorin II): RPN2 (128796759); dolichyl-diphosphooligosaccharide---protein glycosyltransferase subunit DAD1/OST2: DAD1 (128800322); dolichyl-diphosphooligosaccharide---protein glycosyltransferase subunit DDOST/WBP1: DDOST (128798911); dolichyl-diphosphooligosaccharide---protein glycosyltransferase subunit MAGT1/TUSC3: TUSC3 (128787260), MAGT1 (128795237); oligosaccharyltransferase complex subunit OSTC: OSTC (128787332).
* (GlcNAc)2 (Man)9 (Asn)1 => (GlcNAc)2 (Man)8 (Asn)1. H2O + G00011 <=> D-Mannose + G10694 (R06722, EC 3.2.1.209). Catalysed by endoplasmic reticulum Man9GlcNAc2 1,2-alpha-mannosidase: MAN1B1 (128798485).
* (GlcNAc)2 (Man)8 (Asn)1 => (GlcNAc)2 (Man)5 (Asn)1. G10694 + 3 H2O <=> G00012 + 3 D-Mannose (R12479, EC 3.2.1.113). Catalysed by mannosyl-oligosaccharide alpha-1,2-mannosidase: MAN1A2 (128783668), MAN1A1 (128785462), MAN1C1 (128799741).
* (GlcNAc)2 (Man)5 (Asn)1 => (GlcNAc)3 (Man)5 (Asn)1. UDP-N-acetyl-D-glucosamine + G00012 <=> UDP + G00013 (R05983, EC 2.4.1.101). Catalysed by alpha-1,3-mannosyl-glycoprotein beta-1,2-N-acetylglucosaminyltransferase: MGAT1 (128782590).
* (GlcNAc)3 (Man)5 (Asn)1 => (GlcNAc)3 (Man)3 (Asn)1. G00013 + 2 H2O <=> G00014 + 2 alpha-D-Mannose (R05984, EC 3.2.1.114). Catalysed by alpha-mannosidase II: MAN2A1 (128781895), MAN2A2 (128794733).
* (GlcNAc)3 (Man)3 (Asn)1 => (GlcNAc)4 (Man)3 (Asn)1. UDP-N-acetyl-D-glucosamine + G00014 <=> UDP + G00015 (R05985, EC 2.4.1.143). Catalysed by alpha-1,6-mannosyl-glycoprotein beta-1,2-N-acetylglucosaminyltransferase: MGAT2 (128790243).
* (GlcNAc)4 (Man)3 (Asn)1 => Core fucose. GDP-L-fucose + G00015 <=> GDP + Core fucose (R05988, EC 2.4.1.68). Catalysed by glycoprotein 6-alpha-L-fucosyltransferase: FUT8 (128789935).
* Core fucose => (Gal)2 (GlcNAc)4 (LFuc)1 (Man)3 (Asn)1. 2 UDP-D-galactose + Core fucose <=> 2 UDP + G00017 (R05989, EC 2.4.1.38). Catalysed by beta-1,4-galactosyltransferase 1: B4GALT1 (128781757); beta-1,4-galactosyltransferase 2: B4GALT2 (128792017); beta-1,4-galactosyltransferase 3: 128783855, B4GALT3 (128801236).
* (GlcNAc)3 (Man)3 (Asn)1 => (GlcNAc)3 (LFuc)1 (Man)3 (Asn)1. GDP-L-fucose + G00014 <=> GDP + G10770 (R09319, EC 2.4.1.68). Catalysed by glycoprotein 6-alpha-L-fucosyltransferase: FUT8.
* (Gal)1 (GlcNAc)3 (LFuc)1 (Man)3 (Asn)1 => (Gal)1 (GlcNAc)2 (LFuc)1 (Man)3 (Asn)1. G13057 + H2O <=> N-Acetyl-D-glucosamine + G13058 (R09323, EC 3.2.1.52). Catalysed by hexosaminidase: 128796209.
* UDP-N-acetyl-D-glucosamine + N-Acetyl-D-glucosaminyldiphosphodolichol <=> UDP + N,N'-Chitobiosyldiphosphodolichol (R05970, EC 2.4.1.141). Catalysed by beta-1,4-N-acetylglucosaminyltransferase: ALG14 (128792545).
* GDP-D-mannose + N,N'-Chitobiosyldiphosphodolichol <=> GDP + G00003 (R05972, EC 2.4.1.142). Catalysed by beta-1,4-mannosyltransferase: ALG1 (128796277).
* GDP-D-mannose + G00003 <=> GDP + G00004 (R05973, EC 2.4.1.132). Catalysed by alpha-1,3/alpha-1,6-mannosyltransferase: ALG2 (128789122).
* UDP-N-acetyl-D-glucosamine + G00015 <=> UDP + G00020 (R05987, EC 2.4.1.145). Catalysed by alpha-1,3-mannosylglycoprotein beta-1,4-N-acetylglucosaminyltransferase A/B: MGAT4A (128784668), MGAT4D (128786954), MGAT4B (128795620).
* G00005 + GDP-D-mannose <=> G10526 + GDP (R06127, EC 2.4.1.131). Catalysed by alpha-1,2-mannosyltransferase: ALG11 (128784184).
* G10526 + GDP-D-mannose <=> G00006 + GDP (R06128, EC 2.4.1.131). Catalysed by alpha-1,2-mannosyltransferase: ALG11.
* GDP-D-mannose + G00004 <=> GDP + G00005 (R06238, EC 2.4.1.257). Catalysed by alpha-1,3/alpha-1,6-mannosyltransferase: ALG2.
* Dolichyl phosphate D-mannose + G00006 <=> Dolichyl phosphate + G10595 (R06258, EC 2.4.1.258). Catalysed by alpha-1,3-mannosyltransferase: ALG3 (128792948).
* Dolichyl phosphate D-mannose + G10596 <=> Dolichyl phosphate + G10597 (R06260, EC 2.4.1.260). Catalysed by alpha-1,6-mannosyltransferase: ALG12 (128788669).
* Dolichyl phosphate D-mannose + G10597 <=> Dolichyl phosphate + G00007 (R06261, EC 2.4.1.261). Catalysed by alpha-1,2-mannosyltransferase: ALG9 (128799253).

[Interactions and regulation (reference wiring, genes placed by orthology)]
* MAN1B1 is linked to MAN1A2/MAN1A1/MAN1C1 (relation type not given).
* MAN1A2/MAN1A1/MAN1C1 is linked to MGAT1 (relation type not given).
* MGAT1 is linked to MAN2A1/MAN2A2 (relation type not given).
* MAN2A1/MAN2A2 is linked to MGAT2 (relation type not given).

[Other genes on the map]
* ST3GAL3 (128792016): N-acetyllactosaminide alpha-2,3-sialyltransferase (sialyltransferase 6) [K00781; EC 2.4.3.6]
* CHST8 (128793461): carbohydrate 4-sulfotransferase 8 [K09672; EC 2.8.2.-]
* MGAT4C (128788277): alpha-1,3-mannosylglycoprotein beta-1,4-N-acetylglucosaminyltransferase C [K13748; EC 2.4.1.201, 2.4.1.145]
* 128799664: alpha-1,3-mannosylglycoprotein beta-1,4-N-acetylglucosaminyltransferase C [K13748; EC 2.4.1.201, 2.4.1.145]

[Modules complete in this genome]
* N-glycosylation by oligosaccharyltransferase (M00072)
